Organism: Eubacterium aggregans. Proteins placed by automatic annotation (unreviewed entries).

Sub-pathway: protein N(6)-(lipoyl)lysine from octanoyl-[acyl-carrier-protein]
Step 1 of 2: lipoyl(octanoyl) transferase (EC 2.3.1.181). Genes: lipB (SAMN04515656_13218, A0A1H4E654)
  octanoyl-[ACP] + L-lysyl-[protein] = N(6)-octanoyl-L-lysyl-[protein] + holo-[ACP] + H(+) [RHEA:17665]

Pathway: protein lipoylation via endogenous pathway (protein modification) in Eubacterium aggregans.
